One subsystem of EMBL GEMs Collimonas pratensis Ter91, a genome-scale metabolic model of Collimonas pratensis Ter91: 3 reactions and 1 gene.
The model file names no subsystems; reactions are grouped by the subsystem or pathway that their identifiers have in BiGG, VMH, KEGG or MetaCyc, so a group may be only a fragment of its pathway.

1. FAS200
   3 H+ + Malonyl-CoA + 2 NADPH + Octadecanoate (n-C18:0) -> CO2 + CoA + H2O + 2 NADP+ + Arachidic acid  (cytosol)

2. PHDCATA
   Acyl carrier protein + Phenol palmitic coenzyme A <-> CoA + Phenol palmitic acid ACP  (cytosol)

3. PLCD
   H2O + Phosphatidyl 1D myo inositol -> 1,2-Diacyl-sn-glycerol (dihexadecanoyl, n-C16:0) + H+ + 1D-myo-Inositol 1-phosphate  (cytosol)
   Genes: WP_082793088.1

Subsystem: Fatty Acid Metabolism